Organism: Microbotryum lychnidis-dioicae p1A1 Lamole. Proteins placed by automatic annotation (unreviewed entries).

Sub-pathway: (S)-allantoin from urate
Step 1 of 3: factor independent urate hydroxylase (EC 1.7.3.3). Genes: MVLG_07053 (U5HJ64)
  urate + O2 + H2O = 5-hydroxyisourate + H2O2 [RHEA:21368]

Pathway: urate degradation (purine metabolism) in Microbotryum lychnidis-dioicae p1A1 Lamole.
